One subsystem of Ppolonicum (Penicillium-GEMs), a genome-scale metabolic model of Penicillium polonicum: 8 reactions and 4 genes.
The model file names no subsystems; reactions are grouped by the subsystem or pathway that their identifiers have in BiGG, VMH, KEGG or MetaCyc, so a group may be only a fragment of its pathway.

- NADPH + S-adenosyl-L-methionine + 3 H+ + acetyl-CoA + 3 malonyl-CoA → H2O + 3 CO2 + 3-methylorcinaldehyde + S-adenosyl-L-homocysteine + 4 CoA + NADP+ in the CCO-CYTOSOL. no name ENZRXN-23993, encoded by PENSP4T00000009910.
- H+ + oxygen + 3-methylorcinaldehyde + NAD(P)H → NAD(P)+ + (2R,6Z)-2-hydroxy-6-(hydroxymethylidene)-2,5-dimethylcyclohex-4-ene-1,3-dione + H2O in the CCO-CYTOSOL. no name ENZRXN-23994, encoded by PENSP4T00000004114.
- 2-oxoglutarate + oxygen + (2R,6Z)-2-hydroxy-6-(hydroxymethylidene)-2,5-dimethylcyclohex-4-ene-1,3-dione → stipitaldehyde + succinate + CO2 + H2O in the CCO-CYTOSOL. no name ENZRXN-23995, encoded by PENSP4T00000010727.
- stipitaldehyde + H+ + NADPH + oxygen → H2O + 1,6,8-trihydroxy-1H,3H-cyclohepta[c]furan-5-one + NADP+ in the CCO-CYTOSOL. no name ENZRXN-23996, encoded by PENSP4T00000006261.
- NADPH + oxygen + 1,6,8-trihydroxy-1H,3H-cyclohepta[c]furan-5-one → NADP+ + 2 H2O + stipitalide in the CCO-CYTOSOL. no name RXN-16829, encoded by unknown gene.
- H+ + oxygen + stipitalide + NADPH → NADP+ + stipitaldehydate + H2O in the CCO-CYTOSOL. no name RXN-16830, encoded by unknown gene.
- stipitaldehydate + NADPH + H+ + oxygen → NADP+ + 2 H2O + stipitatonate in the CCO-CYTOSOL. no name RXN-16831, encoded by unknown gene.
- stipitatonate + H2O → stipitatate + CO2 + H+ in the CCO-CYTOSOL. no name ENZRXN-23997, encoded by unknown gene.

Subsystem: stipitatate biosynthesis